GMP biosynthesis via salvage pathway in Martelella alba

Class: Purine metabolism. Proteins placed by automatic annotation (unreviewed entries).

Sub-pathway: GMP from guanine
Step 1 of 1: hypoxanthine phosphoribosyltransferase (EC 2.4.2.8); xanthine phosphoribosyltransferase (EC 2.4.2.22). Genes: gpt (FJU08_14215, A0A506U536)
  GMP + diphosphate = guanine + 5-phospho-alpha-D-ribose 1-diphosphate [RHEA:25424]
  IMP + diphosphate = hypoxanthine + 5-phospho-alpha-D-ribose 1-diphosphate [RHEA:17973]
  XMP + diphosphate = xanthine + 5-phospho-alpha-D-ribose 1-diphosphate [RHEA:10800]
